L-tryptophan degradation via kynurenine pathway in Parendozoicomonas haliclonae

Class: Amino-acid degradation. Proteins placed by automatic annotation (unreviewed entries).

Sub-pathway: L-kynurenine from L-tryptophan
Step 1 of 2: tryptophan 2,3-dioxygenase (EC 1.13.11.11). Genes: kynA (EHSB41UT_00862, A0A1X7AFR9)
  L-tryptophan + O2 = N-formyl-L-kynurenine [RHEA:24536]
